Lanosterol biosynthesis in Colobus angolensis palliatus

Class: Terpene metabolism. Proteins placed by automatic annotation (unreviewed entries).

Sub-pathway: lanosterol from farnesyl diphosphate
Step 1 of 3: squalene synthase (EC 2.5.1.21). Genes: ENSCANG00000042192.1 (A0A2K5K7G7)
  2 (2E,6E)-farnesyl diphosphate + NADPH + H(+) = squalene + 2 diphosphate + NADP(+) [RHEA:32295]
  2 (2E,6E)-farnesyl diphosphate + NADH + H(+) = squalene + 2 diphosphate + NAD(+) [RHEA:32299]
  presqualene diphosphate + NADPH + H(+) = squalene + diphosphate + NADP(+) [RHEA:22232]
  presqualene diphosphate + NADH + H(+) = squalene + diphosphate + NAD(+) [RHEA:22228]
  2 (2E,6E)-farnesyl diphosphate = presqualene diphosphate + diphosphate [RHEA:22672]
Step 1 of 3: squalene synthase (EC 2.5.1.21). Genes: ENSCANG00000042192.1 (A0A2K5K7G5)
  2 (2E,6E)-farnesyl diphosphate + NADPH + H(+) = squalene + 2 diphosphate + NADP(+) [RHEA:32295]
  2 (2E,6E)-farnesyl diphosphate + NADH + H(+) = squalene + 2 diphosphate + NAD(+) [RHEA:32299]
  presqualene diphosphate + NADPH + H(+) = squalene + diphosphate + NADP(+) [RHEA:22232]
  2 (2E,6E)-farnesyl diphosphate = presqualene diphosphate + diphosphate [RHEA:22672]
  presqualene diphosphate + NADH + H(+) = squalene + diphosphate + NAD(+) [RHEA:22228]
Step 2 of 3: squalene monooxygenase (EC 1.14.14.17). Genes: ENSCANG00000042332.1 (A0A2K5K8B4)
  squalene + reduced [NADPH--hemoprotein reductase] + O2 = (S)-2,3-epoxysqualene + oxidized [NADPH--hemoprotein reductase] + H2O + H(+) [RHEA:25282]
